One subsystem of EMBL GEMs Polaribacter atrinae KACC 17473, a genome-scale metabolic model of Polaribacter atrinae KACC 17473: 11 reactions and 9 genes.
The model file names no subsystems; reactions are grouped by the subsystem or pathway that their identifiers have in BiGG, VMH, KEGG or MetaCyc, so a group may be only a fragment of its pathway.

- 2-Amino-4-hydroxy-6-(erythro-1,2,3-trihydroxypropyl)dihydropteridine triphosphate + 3 H2O => Dihydroneopterin + 2 H+ + 3 Phosphate in the cytosol. Alkaline phosphatase  Dihydroneopterin (EC 3.1.3.1), encoded by WP_068449508.1 or WP_068452884.1.
- 7,8-Dihydrofolate + NADP+ <=> NADPH + Folate in the cytosol. Dihydrofolate reductase, encoded by WP_068448759.1.
- Glycolaldehyde + H2O + NAD+ => Glycolate + 2 H+ + NADH in the cytosol. Glycolaldehyde dehydrogenase (EC 1.2.1.21), encoded by WP_068448656.1 or WP_068451653.1.
- ATP + 2 Amino 4 hydroxy 6 hydroxymethyl 7 8 dihydropteridine => AMP + H+ + 2 Amino 4 hydroxy 6 hydroxymethyl 7 8 dihydropteridine diphosphate in the cytosol. 2-amino-4-hydroxy-6-hydroxymethyldihydropteridine diphosphokinase, no gene assigned.
- 4-Aminobenzoate + 2 Amino 4 hydroxy 6 hydroxymethyl 7 8 dihydropteridine diphosphate => Dihydropteroate + Diphosphate in the cytosol. Dihydropteroate synthase (EC 2.5.1.15), encoded by WP_068448710.1.
- 5,10-Methylenetetrahydrofolate + NADP+ <=> 5,10-Methenyltetrahydrofolate + NADPH in the cytosol. Methylenetetrahydrofolate dehydrogenase (NADP) (EC 1.5.1.5), encoded by WP_068449707.1.
- H2O + 5,10-Methenyltetrahydrofolate <=> 10-Formyltetrahydrofolate + H+ in the cytosol. Methenyltetrahydrofolate cyclohydrolase (EC 3.5.4.9), encoded by WP_068449707.1.
- 10-Formyltetrahydrofolate + H2O => Formate + H+ + 5,6,7,8-Tetrahydrofolate in the cytosol. Formyltetrahydrofolate deformylase (EC 3.5.1.10), encoded by WP_068449910.1.
- ATP + Formate + 5,6,7,8-Tetrahydrofolate => 10-Formyltetrahydrofolate + ADP + Phosphate in the cytosol. Formate-tetrahydrofolate ligase (EC 6.3.4.3), encoded by WP_068449707.1.
- H2O + 5,10-Methenyltetrahydrofolate => 5-Formyltetrahydrofolate + H+ in the cytosol. Tetrahydrofolate aminomethyltransferase (EC 2.1.2.10), encoded by WP_068452949.1.
- 5-Formyltetrahydrofolate + H+ => H2O + 5,10-Methenyltetrahydrofolate in the cytosol. Aminomethyltransferase (EC 2.1.2.10), no gene assigned.

Subsystem: Folate Metabolism